Organism: Solanum tuberosum
Source: MapMan bin assignment (PLAZA 5.0)

Component (1):
LOC102577931

MapMan bin: Carbohydrate metabolism > starch metabolism > biosynthesis > ISA1-ISA2 isoamylase-type starch debranching complex
Identifier: 3.2.2.6
Parent bin: Carbohydrate metabolism > starch metabolism > biosynthesis
Child terms with annotated genes: Carbohydrate metabolism > starch metabolism > biosynthesis > ISA1-ISA2 isoamylase-type starch debranching complex > component ISA2 (1)
